EMBL GEMs Xenorhabdus koppenhoeferi DSM 18168: Pyruvate metabolism
Organism: Xenorhabdus koppenhoeferi DSM 18168
7 reactions and 8 genes.
The model file names no subsystems; reactions are grouped by the subsystem or pathway that their identifiers have in BiGG, VMH, KEGG or MetaCyc, so a group may be only a fragment of its pathway.

- Acetate + ATP ⇌ Acetyl phosphate + ADP in the cytosol. Acetate kinase (EC 2.7.2.15), encoded by WP_092548908.1.
- Acetyl-CoA + Phosphate ⇌ Acetyl phosphate + Coenzyme A in the cytosol. Phosphotransacetylase (EC 2.3.1.8), encoded by WP_092548911.1.
- Acetate + ATP + Coenzyme A → Acetyl-CoA + AMP + Diphosphate in the cytosol. Acetyl-CoA synthetase (EC 6.2.1.1), encoded by WP_092552681.1.
- Ethanol + Nicotinamide adenine dinucleotide ⇌ Acetaldehyde + H+ + Nicotinamide adenine dinucleotide - reduced in the cytosol. Alcohol dehydrogenase (ethanol) (EC 1.1.1.71), encoded by WP_092547988.1 or WP_092549236.1.
- Reduced glutathione + D-Lactaldehyde + Nicotinamide adenine dinucleotide ⇌ H+ + (R)-S-Lactoylglutathione + Nicotinamide adenine dinucleotide - reduced in the cytosol. D-Lactaldehyde NAD+ oxidoreductase (glutathione-formylating), encoded by WP_092547988.1.
- D-Lactate + Nicotinamide adenine dinucleotide ⇌ H+ + Nicotinamide adenine dinucleotide - reduced + Pyruvate in the cytosol. D-lactate dehydrogenase (EC 1.1.1.28), encoded by WP_092549510.1 or WP_092551186.1.
- H+ + Oxaloacetate → CO2 + Pyruvate in the cytosol. Oxaloacetate decarboxylase (EC 4.1.1.3), encoded by WP_092551829.1.

Genes: WP_092548908.1, WP_092552681.1, WP_092547988.1, WP_092549236.1, WP_092549510.1, WP_092551186.1, WP_092551829.1, WP_092548911.1